# Chromatin organisation > post-translational histone modification > histone deacetylation > HD1 histone deacetylase family > class-I histone deacetylase activities > SNL-HDA19 histone deacetylase complex > deacetylase component HDA19

Organism: Micromonas commoda
Source: MapMan bin assignment (PLAZA 5.0)

Genes assigned to this bin (1):
- MCO09G838

Identifier: 12.3.2.1.1.2.1
Parent bin: Chromatin organisation > post-translational histone modification > histone deacetylation > HD1 histone deacetylase family > class-I histone deacetylase activities > SNL-HDA19 histone deacetylase complex
